Organism: Latimeria chalumnae. Proteins placed by automatic annotation (unreviewed entries).

Member: medium-chain acyl-CoA dehydrogenase (EC 1.3.8.7). Genes: ACADM (H3AJC1)
  hexanoyl-CoA + oxidized [electron-transfer flavoprotein] + H(+) = (2E)-hexenoyl-CoA + reduced [electron-transfer flavoprotein] [RHEA:43464]
  oxidized [electron-transfer flavoprotein] + hexadecanoyl-CoA + H(+) = (2E)-hexadecenoyl-CoA + reduced [electron-transfer flavoprotein] [RHEA:43448]
  tetradecanoyl-CoA + oxidized [electron-transfer flavoprotein] + H(+) = (2E)-tetradecenoyl-CoA + reduced [electron-transfer flavoprotein] [RHEA:47316]
  dodecanoyl-CoA + oxidized [electron-transfer flavoprotein] + H(+) = (2E)-dodecenoyl-CoA + reduced [electron-transfer flavoprotein] [RHEA:47296]
  a medium-chain 2,3-saturated fatty acyl-CoA + oxidized [electron-transfer flavoprotein] + H(+) = a medium-chain (2E)-enoyl-CoA + reduced [electron-transfer flavoprotein] [RHEA:14477]
  pentanoyl-CoA + oxidized [electron-transfer flavoprotein] + H(+) = (2E)-pentenoyl-CoA + reduced [electron-transfer flavoprotein] [RHEA:43456]
  decanoyl-CoA + oxidized [electron-transfer flavoprotein] + H(+) = (2E)-decenoyl-CoA + reduced [electron-transfer flavoprotein] [RHEA:48176]
  octanoyl-CoA + oxidized [electron-transfer flavoprotein] + H(+) = (2E)-octenoyl-CoA + reduced [electron-transfer flavoprotein] [RHEA:48180]
Member: medium-chain acyl-CoA dehydrogenase (EC 1.3.8.7). Genes: ACADM (M3XKG0)
  hexanoyl-CoA + oxidized [electron-transfer flavoprotein] + H(+) = (2E)-hexenoyl-CoA + reduced [electron-transfer flavoprotein] [RHEA:43464]
  tetradecanoyl-CoA + oxidized [electron-transfer flavoprotein] + H(+) = (2E)-tetradecenoyl-CoA + reduced [electron-transfer flavoprotein] [RHEA:47316]
  oxidized [electron-transfer flavoprotein] + hexadecanoyl-CoA + H(+) = (2E)-hexadecenoyl-CoA + reduced [electron-transfer flavoprotein] [RHEA:43448]
  dodecanoyl-CoA + oxidized [electron-transfer flavoprotein] + H(+) = (2E)-dodecenoyl-CoA + reduced [electron-transfer flavoprotein] [RHEA:47296]
  a medium-chain 2,3-saturated fatty acyl-CoA + oxidized [electron-transfer flavoprotein] + H(+) = a medium-chain (2E)-enoyl-CoA + reduced [electron-transfer flavoprotein] [RHEA:14477]
  pentanoyl-CoA + oxidized [electron-transfer flavoprotein] + H(+) = (2E)-pentenoyl-CoA + reduced [electron-transfer flavoprotein] [RHEA:43456]
  decanoyl-CoA + oxidized [electron-transfer flavoprotein] + H(+) = (2E)-decenoyl-CoA + reduced [electron-transfer flavoprotein] [RHEA:48176]
  octanoyl-CoA + oxidized [electron-transfer flavoprotein] + H(+) = (2E)-octenoyl-CoA + reduced [electron-transfer flavoprotein] [RHEA:48180]
Member: long-chain-acyl-CoA dehydrogenase (EC 1.3.8.8). Genes: ACADL (H3A144)
  hexanoyl-CoA + oxidized [electron-transfer flavoprotein] + H(+) = (2E)-hexenoyl-CoA + reduced [electron-transfer flavoprotein] [RHEA:43464]
  tetradecanoyl-CoA + oxidized [electron-transfer flavoprotein] + H(+) = (2E)-tetradecenoyl-CoA + reduced [electron-transfer flavoprotein] [RHEA:47316]
  oxidized [electron-transfer flavoprotein] + hexadecanoyl-CoA + H(+) = (2E)-hexadecenoyl-CoA + reduced [electron-transfer flavoprotein] [RHEA:43448]
  dodecanoyl-CoA + oxidized [electron-transfer flavoprotein] + H(+) = (2E)-dodecenoyl-CoA + reduced [electron-transfer flavoprotein] [RHEA:47296]
  decanoyl-CoA + oxidized [electron-transfer flavoprotein] + H(+) = (2E)-decenoyl-CoA + reduced [electron-transfer flavoprotein] [RHEA:48176]
  octanoyl-CoA + oxidized [electron-transfer flavoprotein] + H(+) = (2E)-octenoyl-CoA + reduced [electron-transfer flavoprotein] [RHEA:48180]
  eicosanoyl-CoA + oxidized [electron-transfer flavoprotein] + H(+) = (2E)-eicosenoyl-CoA + reduced [electron-transfer flavoprotein] [RHEA:47236]
  oxidized [electron-transfer flavoprotein] + (9Z)-octadecenoyl-CoA + H(+) = (2E,9Z)-octadecadienoyl-CoA + reduced [electron-transfer flavoprotein] [RHEA:47300]
  a long-chain 2,3-saturated fatty acyl-CoA + oxidized [electron-transfer flavoprotein] + H(+) = a long-chain (2E)-enoyl-CoA + reduced [electron-transfer flavoprotein] [RHEA:17721]
  octadecanoyl-CoA + oxidized [electron-transfer flavoprotein] + H(+) = (2E)-octadecenoyl-CoA + reduced [electron-transfer flavoprotein] [RHEA:47240]
  (5Z)-tetradecenoyl-CoA + oxidized [electron-transfer flavoprotein] + H(+) = (2E,5Z)-tetradecadienoyl-CoA + reduced [electron-transfer flavoprotein] [RHEA:47448]
  docosanoyl-CoA + oxidized [electron-transfer flavoprotein] + H(+) = (2E)-docosenoyl-CoA + reduced [electron-transfer flavoprotein] [RHEA:47228]
  tetracosanoyl-CoA + oxidized [electron-transfer flavoprotein] + H(+) = (2E)-tetracosenoyl-CoA + reduced [electron-transfer flavoprotein] [RHEA:47232]

Pathway: mitochondrial fatty acid beta-oxidation (lipid metabolism) in Latimeria chalumnae.
